L-threonine biosynthesis in Acinetobacter kyonggiensis

Class: Amino-acid biosynthesis. Proteins placed by automatic annotation (unreviewed entries).

Sub-pathway: L-threonine from L-aspartate
Step 1 of 5: aspartate kinase (EC 2.7.2.4). Genes: SAMN05421643_11178 (A0A1H3K7H9)
  L-aspartate + ATP = 4-phospho-L-aspartate + ADP [RHEA:23776]
Step 2 of 5: aspartate-semialdehyde dehydrogenase (EC 1.2.1.11). Genes: asd (SAMN05421643_101156, A0A1H3FKP3)
  L-aspartate 4-semialdehyde + phosphate + NADP(+) = 4-phospho-L-aspartate + NADPH + H(+) [RHEA:24284]
Step 3 of 5: homoserine dehydrogenase (EC 1.1.1.3). Genes: SAMN05421643_101314 (A0A1H3FUG3)
  L-homoserine + NAD(+) = L-aspartate 4-semialdehyde + NADH + H(+) [RHEA:15757]
Step 4 of 5: homoserine kinase (EC 2.7.1.39). Genes: thrB (SAMN05421643_10933, A0A1H3JGJ7)
  L-homoserine + ATP = O-phospho-L-homoserine + ADP + H(+) [RHEA:13985]
Step 5 of 5: threonine synthase (EC 4.2.3.1). Genes: SAMN05421643_101315 (A0A1H3FWP6)
  O-phospho-L-homoserine + H2O = L-threonine + phosphate [RHEA:10840]
